Organism: Calotropis gigantea
Source: CgiganteaCyc enzyme list, placed on PMN pathways by enzyme name (computationally predicted pathway/genome database)

Reactions in order:
1. 5,6,7,8-tetrahydrobiopterin + L-tyrosine + dioxygen => L-dopa + 4a-hydroxy-L-erythro-5,6,7,8-tetrahydrobiopterin (EC 1.14.16.2)
   no enzyme is linked to this step in the database
2. L-dopa + 2-oxoglutarate <=> 3-(3,4-dihydroxyphenyl)pyruvate + L-glutamate (EC 2.6.1.49)
   no enzyme is linked to this step in the database
3. 3-(3,4-dihydroxyphenyl)pyruvate + NAD(P)H + H+ => (R)-3-(3,4-dihydroxyphenyl)lactate + NAD(P)+ (EC 1.1.1.237)
   enzyme: hydroxyphenyllactate dehydrogenase, encoded by CAL_G004727, CAL_G004728
4. (R)-3-(3,4-dihydroxyphenyl)lactate + (E)-caffeoyl-CoA => rosmarinate + coenzyme A (EC 2.3.1.140)
   no enzyme is linked to this step in the database

Genes (2): CAL_G004727, CAL_G004728

Pathway name: rosmarinic acid biosynthesis II

Identifier: PWY-5049
Pathway class: Rosmarinate Biosynthesis
Part of: superpathway of rosmarinic acid biosynthesis
Evidence in the reference record: computational

Summary (from the reference record of this pathway):
General background: Rosmarinic acid (RA) is an ester of caffeic acid and 3,4-dihydrophenyllactic acid and is widely spread in species of the Lamiaceae and Boraginaceae [PMID 12482446] but also occurs in lower plants such as ferns and hornworts [PMID 12721853]. RA biosynthesis has been first investigated in Mentha arvense and Mentha piperita [PMID 5484678] confirming the involvement of two parallel pathways for the making of rosmarinic acid. The metabolic origin for the formation of the two crucial compounds coumaroyl-CoA and 4-hydroxyphenyllactate was identified as L-phenylalanine and L-tyrosine, respectively. Further research led to the clarification of the biosynthetic route in Coleus blumei (syn. Solenostemon scutellarioides) [PMID 12482446]. About the pathway: The most experimental support for the RA biosynthesis has been obtained from species of the Lamiaceae family (Coleus blumei, Anchusa officinalis) elucidating the detailed enzymatic steps resulting in the formation of RA (rosmarinic acid biosynthesis I). However, several enzymes of this pathway possess the ability to convert different substrates with comparable efficiency indicating that the production of rosmarinic acid may also be accomplished via a pathway variant (this pathway). Two crucial steps in the RA biosynthetic route comprise the reduction of 4-hydroxyphenylpyruvate to 4-hydroxyphenyllactate (hydroxyphenylpyruvate reductase - [PMID 15284489]) and the subsequent connection of this RA intermediate with coumaroyl-CoA in a transesterification reaction catalyzed by rosmarinic acid synthase. In addition to their usual monohydroxylated substrates both enzymes convert readily the corresponding dihydroxylated substrates to 3,4-dihydroxyphenyllactic acid (DHPL) [PMID 15284489]and rosmarinic acid, respectively. The enzyme catalyzing the entry step into this potential pathway is tyrosine hydroxylase (EC 1.14.16.2) and has been purified from Portulaca grandiflora. The formation of L-3,4-dihydroxyphenylalanine (DOPA) can also be accomplished by the action of polyphenol oxidases (EC 1.10.3.1) (e.g. [PMID 7948897]). The following reaction (transamination to 3,4-dihydroxypyruvate) has been found to be occurring in animals and bacteria but remains to be validated for plants. It is not known precisely at what stage in the rosmarinic acid biosynthesis the two hydroxygroups in the 3- and 3'-position of the phenolic rings are introduced. At present the depicted pathway can not be ruled out but it is more likely that the major biogenesis of RA proceeds via the pathway described in rosmarinic acid biosynthesis I.
